# Folate transport and metabolism - Paracrocinitomix mangrovi
KEGG pathway crm04981
Organism: Paracrocinitomix mangrovi (Prokaryotes > Bacteria > Bacteroidota > Paracrocinitomix)
Derived from the reference map by orthology, which does not show that the pathway is active here.
Class: Organismal Systems > Digestive system

Genes:
K6119_18320: 5-formyltetrahydrofolate cyclo-ligase [K01934; EC 6.3.3.2]
K6119_12450: dihydrofolate reductase [K00287; EC 1.5.1.3]
K6119_17670: serine hydroxymethyltransferase [K00600; EC 2.1.2.1]
K6119_12445: thymidylate synthase [K00560; EC 2.1.1.45]
metH (K6119_07585): methionine synthase [K00548; EC 2.1.1.13]
